Cell wall organisation > cutin and suberin > cutin polyester biosynthesis
Malus domestica, MapMan bin assignment (PLAZA 5.0)

Identifier: 21.9.5
Parent bin: Cell wall organisation > cutin and suberin
Child terms with annotated genes: Cell wall organisation > cutin and suberin > cutin polyester biosynthesis > lysophospholipase (BDG) (3); Cell wall organisation > cutin and suberin > cutin polyester biosynthesis > cutin synthase (CD) (8); Cell wall organisation > cutin and suberin > cutin polyester biosynthesis > cutin synthase (DCR) (1)

Cell wall organisation > cutin and suberin > cutin polyester biosynthesis > lysophospholipase (BDG) (3):
- MD00G1139900
- MD06G1120300
- MD12G1013100

Cell wall organisation > cutin and suberin > cutin polyester biosynthesis > cutin synthase (CD) (8):
- MD12G1252200
- MD10G1171100
- MD04G1234500
- MD04G1234700
- MD04G1234800
- MD04G1234300
- MD12G1252500
- MD04G1234400

Cell wall organisation > cutin and suberin > cutin polyester biosynthesis > cutin synthase (DCR) (1):
- MD07G1276500
